PlantSEED subsystem: Phylloquinone biosynthesis

Organism: Cucumis sativus. PlantSEED functional roles with their genes and reactions; genes were assigned by protein similarity to curated Arabidopsis enzymes.

Isochorismate synthase (EC 5.4.4.2)
  genes: Cucsa.197540.1
  Chorismate <=> Isochorismate
2-succinyl-5-enolpyruvyl-6-hydroxy-3-cyclohexene-1-carboxylic-acid synthase (EC 2.2.1.9)
  genes: Cucsa.284260.1
  2-Oxoglutarate + H+ + Isochorismate <=> CO2 + 2-Succinyl-5-enolpyruvyl-6-hydroxy-3-cyclohexene-1-carboxylate
2-succinyl-6-hydroxy-2,4-cyclohexadiene-1-carboxylate synthase (EC 4.2.99.20)
  genes: Cucsa.284260.1
  2-Succinyl-5-enolpyruvyl-6-hydroxy-3-cyclohexene-1-carboxylate => Pyruvate + SHCHC
O-succinylbenzoate synthase (EC 4.2.1.113)
  genes: Cucsa.284260.1
  SHCHC => H2O + Succinylbenzoate
O-succinylbenzoic acid--CoA ligase (EC 6.2.1.26)
  genes: Cucsa.048280.1
  ATP + CoA + Succinylbenzoate <=> ADP + Phosphate + Succinylbenzoyl-CoA
Naphthoate synthase (EC 4.1.3.36)
  genes: Cucsa.286130.1
  H+ + Succinylbenzoyl-CoA => H2O + 1,4-Dihydroxy-2-naphthoyl-CoA
1,4-dihydroxy-2-naphthoyl-CoA hydrolase (EC 3.1.2.28), plant type
  genes: Cucsa.252060.1, Cucsa.252070.1
  H2O + 1,4-Dihydroxy-2-naphthoyl-CoA => CoA + H+ + 1-4-Dihydroxy-2-naphthoate
1,4-dihydroxy-2-naphthoate polyprenyltransferase (EC 2.5.1.74)
  genes: Cucsa.218130.1
  H+ + 1-4-Dihydroxy-2-naphthoate + Phytyl diphosphate => CO2 + PPi + 3-phytyl-1,4-naphtoquinol
2-heptaprenyl-1,4-naphthoquinone methyltransferase MenG of phylloquinone biosynthesis (EC 2.1.1.-)
  genes: Cucsa.394400.1
  S-Adenosyl-L-methionine + 3-phytyl-1,4-naphtoquinol <=> S-Adenosyl-homocysteine + H+ + Phytonadiol
Geranylgeranyl pyrophosphate synthetase (EC 2.5.1.29)
  genes: Cucsa.101720.1, Cucsa.250460.1, Cucsa.099150.1
  Isopentenyldiphosphate + Farnesyldiphosphate => PPi + Geranylgeranyl diphosphate
Geranylgeranyl diphosphate reductase (EC 1.3.1.83)
  genes: Cucsa.152860.1, Cucsa.197730.1
  NADPH + H+ + Tetrahydrogeranylgeranyl diphosphate => NADP + Phytyl diphosphate
  NADPH + H+ + Dihydrogeranylgeranyl diphosphate => NADP + Tetrahydrogeranylgeranyl diphosphate
  NADPH + H+ + Geranylgeranyl diphosphate => NADP + Dihydrogeranylgeranyl diphosphate
  NADPH + H+ + GG-chl a <=> NADP + dihydroGG-chl a
  NADPH + 2 H+ + tetrahydroGG-chl a <=> NADP + Chlorophyll a
  NADPH + H+ + dihydroGG-chl a <=> NADP + tetrahydroGG-chl a

Class: Cofactors

MetaCyc pathways covered: phylloquinol biosynthesis; phytyl diphosphate biosynthesis